# Starch and sucrose metabolism - Halorhabdus sp. BNX81
KEGG pathway habn00500
Organism: Halorhabdus sp. BNX81 (Prokaryotes > Archaea > Methanobacteriota > Halorhabdus)
Derived from the reference map by orthology, which does not show that the pathway is active here.
Class: Metabolism > Carbohydrate metabolism

## Reactions
* D-Glucose 1-phosphate => UDP-glucose. UTP + D-Glucose 1-phosphate <=> Diphosphate + UDP-glucose (R00289, EC 2.7.7.9). Catalysed by UTP--glucose-1-phosphate uridylyltransferase: galU (HBNXHr_0471).
* Starch => D-Glucose 1-phosphate. Starch + Orthophosphate <=> Amylose + D-Glucose 1-phosphate (R02111, EC 2.4.1.1). Catalysed by 4-alpha-glucanotransferase: malQ (HBNXHr_0538).
* D-Glucose => D-Glucose 6-phosphate. ATP + D-Glucose <=> ADP + D-Glucose 6-phosphate (R00299, EC 2.7.1.2). Catalysed by glucokinase: nagC (HBNXHr_0148).
* D-Glucose 6-phosphate <=> D-Fructose 6-phosphate (R00771, EC 5.3.1.9). Catalysed by glucose-6-phosphate isomerase: pgi (HBNXHr_2420).
* Cellobiose => D-Glucose. Cellobiose + H2O <=> 2 D-Glucose (R00306, EC 3.2.1.21). Catalysed by beta-glucosidase: bglX2 (HBNXHr_0427), bglX3 (HBNXHr_0541), bglX6 (HBNXHr_1726).
* Cellobiose => D-Glucose 1-phosphate + D-Glucose. Cellobiose + Orthophosphate <=> D-Glucose 1-phosphate + D-Glucose (R00952, EC 2.4.1.20). Catalysed by cellobiose phosphorylase: HBNXHr_0250.
* Cellulose => Cellodextrin. Cellulose + H2O <=> Cellulose + Cellodextrin (R11307, EC 3.2.1.4). Catalysed by endoglucanase: HBNXHr_1264, HBNXHr_2157, HBNXHr_2160, HBNXHr_2166, HBNXHr_2167.
* Cellodextrin => Cellobiose + D-Glucose. Cellodextrin + (n-2) H2O <=> (n-2) D-Glucose + Cellobiose (R02887, EC 3.2.1.21). Catalysed by beta-glucosidase: bglX2, bglX3, bglX6.
* Cellodextrin <=> Cellobiose (R11308, EC 3.2.1.4). Catalysed by endoglucanase: HBNXHr_1264, HBNXHr_2157, HBNXHr_2160, HBNXHr_2166, HBNXHr_2167.
* Maltose => D-Glucose. Maltose + H2O <=> 2 D-Glucose (R00028, EC 3.2.1.20). Catalysed by alpha-glucosidase: HBNXHr_0439.
* Maltose => D-Glucose + Amylose. Amylose + n D-Glucose <=> n Maltose (R05196, EC 2.4.1.25). Catalysed by 4-alpha-glucanotransferase: malQ.
* Sucrose => D-Glucose + D-Fructose. Sucrose + H2O <=> D-Fructose + D-Glucose (R00801, EC 3.2.1.20). Catalysed by alpha-glucosidase: HBNXHr_0439.
* D-Fructose => D-Fructose 6-phosphate. ATP + D-Fructose <=> ADP + D-Fructose 6-phosphate (R00760, EC 2.7.1.4). Catalysed by fructokinase: rbsK (HBNXHr_1082).
* beta-D-Glucoside => D-Glucose. beta-D-Glucoside + H2O <=> D-Glucose + ROH (R03527, EC 3.2.1.21). Catalysed by beta-glucosidase: bglX2, bglX3, bglX6.
